EMBL GEMs Zimmermannella alba NBRC 15616: Sulfur metabolism
Organism: Zimmermannella alba NBRC 15616
4 reactions and 2 genes.
The model file names no subsystems; reactions are grouped by the subsystem or pathway that their identifiers have in BiGG, VMH, KEGG or MetaCyc, so a group may be only a fragment of its pathway.

reaction | equation | compartment | EC | gene rule | PMID
MSHAMID | H2O + Bimane conjugated mycothiol (mtb) => 1D-myo-inositol 2-deoxy-D-glucopyranoside + Acetyl-cystine-bimane | cytosol | - | WP_083522920.1 | -
Mycothiol synthase | Acetyl-CoA + Cys-1D-myo-inositol 2-deoxy-D-glucopyranoside => Coenzyme A + Mycothiol (reduced) | cytosol | - | WP_066082158.1 | -
PAPSSH | H2O + 3'-Phosphoadenylyl sulfate => 2 H+ + Adenosine 3',5'-bisphosphate + Sulfate | cytosol | 3.6.2.2 | - | -
Thiosulfate Reductase | 2 Reduced glutathione + Thiosulfate <=> Oxidized glutathione + Hydrogen sulfide + Sulfite | cytosol | 2.8.1.3 | - | -